# Cytoskeleton in muscle cells - Panthera tigris altaica (Amur tiger)
KEGG pathway ptg04820
Organism: Panthera tigris altaica (Amur tiger) (Eukaryotes > Animals > Mammals > Carnivora)
Genes are placed on KEGG's reference pathway by orthology. The organism may not use every step.
Class: Cellular Processes > Cell motility

## Genes
AMPD2 (102949961): adenosine monophosphate deaminase 2 [K01490; EC 3.5.4.6]
AMPD1 (102953479): adenosine monophosphate deaminase 1 [K01490; EC 3.5.4.6]
AMPD3 (102957680): adenosine monophosphate deaminase 3 [K01490; EC 3.5.4.6]
102954810: sodium/potassium-transporting ATPase subunit alpha-2-like [K01539; EC 7.2.2.13]
ATP1A3 (102955336): ATPase Na+/K+ transporting subunit alpha 3 [K01539; EC 7.2.2.13]
102955398: sodium/potassium-transporting ATPase subunit alpha-4-like [K01539; EC 7.2.2.13]
ATP1A1 (102971148): ATPase Na+/K+ transporting subunit alpha 1 [K01539; EC 7.2.2.13]
ATP1B1 (102950345): ATPase Na+/K+ transporting subunit beta 1 [K01540]
ATP1B3 (102951098): ATPase Na+/K+ transporting subunit beta 3 [K01540]
ATP1B4 (102966509): ATPase Na+/K+ transporting family member beta 4 [K01540]
ATP1B2 (102972397): ATPase Na+/K+ transporting subunit beta 2 [K01540]
ENO2 (102950914): enolase 2 [K01689; EC 4.2.1.11]
ENO3 (102955651): enolase 3 [K01689; EC 4.2.1.11]
ENO1 (102960793): enolase 1 [K01689; EC 4.2.1.11]
FMN2 (102972054): formin 2 [K02184]
DAAM2 (102955910): dishevelled associated activator of morphogenesis 2 [K04512]
DAAM1 (102956245): dishevelled associated activator of morphogenesis 1 [K04512]
THBS4 (102961939): thrombospondin 4 [K04659]
THBS2 (102970054): thrombospondin 2 [K04659]
THBS3 (102970726): thrombospondin 3 [K04659]
COMP (102971808): cartilage oligomeric matrix protein [K04659]
DCN (102952448): decorin [K04660]
LAMA2 (102950444): laminin subunit alpha 2 [K05637]
LAMA1 (102969465): laminin subunit alpha 1 [K05637]
ACTB (102971401): actin beta [K05692]
ACTG1 (102971629): actin gamma 1 [K05692]
VCL (102955770): vinculin [K05700]
FN1 (102970250): fibronectin 1 [K05717]
ITGB1 (102967350): integrin subunit beta 1 [K05719]
MYL1 (102967324): myosin light chain 1 [K05738]
DIAPH1 (102960318): diaphanous related formin 1 [K05740]
DIAPH2 (102970758): diaphanous related formin 2 [K05741]
DIAPH3 (102960808): diaphanous related formin 3 [K05745]
TNNC1 (102959206): troponin C1, slow skeletal and cardiac type [K05865]
SPTAN1 (102966142): spectrin alpha, non-erythrocytic 1 [K06114]
SPTBN4 (102962655): spectrin beta, non-erythrocytic 4 [K06115]
SPTBN5 (102963475): spectrin beta, non-erythrocytic 5 [K06115]
SPTBN1 (102965449): spectrin beta, non-erythrocytic 1 [K06115]
COL1A1 (102967512): collagen type I alpha 1 chain [K06236]
COL1A2 (102971076): collagen type I alpha 2 chain [K06236]
COL4A6 (102951304): collagen type IV alpha 6 chain [K06237]
COL4A5 (102951890): collagen type IV alpha 5 chain [K06237]
COL4A4 (102962233): collagen type IV alpha 4 chain [K06237]
COL4A3 (102965883): collagen type IV alpha 3 chain [K06237]
COL4A2 (102965922): collagen type IV alpha 2 chain [K06237]
COL4A1 (102966202): collagen type IV alpha 1 chain [K06237]
COL6A3 (102949405): collagen type VI alpha 3 chain [K06238]
102950795: collagen alpha-4(VI) chain-like [K06238]
COL6A5 (102954671): collagen type VI alpha 5 chain [K06238]
COL6A6 (102955253): collagen type VI alpha 6 chain [K06238]
COL6A1 (102965155): collagen type VI alpha 1 chain [K06238]
COL6A2 (102965452): collagen type VI alpha 2 chain [K06238]
AGRN (102953849): agrin [K06254]
HSPG2 (102954270): basement membrane-specific heparan sulfate proteoglycan core protein [K06255]
SDC1 (102968662): syndecan 1 [K06257]
DAG1 (102953904): dystroglycan 1 [K06265]
TLN1 (102951825): talin [K06271]
TLN2 (102955032): talin [K06271]
ZYX (102968697): zyxin [K06273]
ITGA2B (102951724): integrin subunit alpha 2b [K06476]
ITGA1 (102959454): integrin subunit alpha 1 [K06480]
ITGA2 (102958888): integrin subunit alpha 2 [K06481]
ITGA3 (102966946): integrin subunit alpha 3 [K06482]
ITGA4 (102966166): integrin subunit alpha 4 [K06483]
ITGA5 (102959936): integrin subunit alpha 5 [K06484]
ITGA6 (102963994): integrin subunit alpha 6 [K06485]
ITGAV (102972745): integrin subunit alpha V [K06487]
ITGB3 (102963673): integrin subunit beta 3 [K06493]
ITGB4 (102948858): integrin subunit beta 4 [K06525]
ITGA7 (102954733): integrin subunit alpha 7 [K06583]
ITGA8 (102963555): integrin subunit alpha 8 [K06584]
ITGA9 (102953513): integrin subunit alpha 9 [K06585]
ITGA10 (102962579): integrin subunit alpha 10 [K06586]
ITGA11 (102964245): integrin subunit alpha 11 [K06587]
ITGB5 (102969248): integrin subunit beta 5 [K06588]
ITGB6 (102949682): integrin subunit beta 6 [K06589]
ITGB7 (102956549): integrin subunit beta 7 [K06590]
ITGB8 (102970624): integrin subunit beta 8 [K06591]
VCAN (102969351): versican [K06793]
FBN1 (102954262): fibrillin 1 [K06825]
NID2 (102952511): nidogen (entactin) [K06826]
NID1 (102961316): nidogen (entactin) [K06826]
DSG2 (102951444): desmoglein 2 [K07597]
DSC2 (102950527): desmocollin 2 [K07601]
VIM (102964431): vimentin [K07606]
DES (102958270): desmin [K07610]
LMNB1 (102951002): lamin B1 [K07611]
BGN (102965562): biglycan [K08118]
COL9A3 (102958473): collagen type IX alpha 3 chain [K08131]
COL9A2 (102961364): collagen type IX alpha 2 chain [K08131]
COL9A1 (107180364): collagen type IX alpha 1 chain [K08131]
CAPN3 (102962051): calpain 3 [K08573; EC 3.4.22.54]
ANK2 (102952373): ankyrin-2 [K09255]
ANK3 (102971563): ankyrin 3 [K09259]
102950759: tropomyosin alpha-3 chain-like [K09290]
TPM3 (102952176): tropomyosin 3 [K09290]
CSRP3 (102951564): cysteine and glycine rich protein 3 [K09377]
CSRP2 (102954100): cysteine and glycine rich protein 2 [K09377]
CSRP1 (102970434): cysteine and glycine rich protein 1 [K09377]
JUP (102953425): junction plakoglobin [K10056]
MYL2 (102954811): myosin light chain 2 [K10351]
MYH10 (102955248): myosin heavy chain 10 [K10352]
MYH9 (102964214): myosin heavy chain 9 [K10352]
MYH11 (102969378): myosin heavy chain 11 [K10352]
MYH14 (102972119): myosin heavy chain 14 [K10352]
CAPZA1 (102961466): capping actin protein of muscle Z-line alpha subunit 1 [K10364]
CAPZA3 (102968501): capping actin protein of muscle Z-line alpha subunit 3 [K10364]
CAPZA2 (102968594): capping actin protein of muscle Z-line alpha subunit 2 [K10364]
CAPZB (102958932): capping actin protein of muscle Z-line beta subunit [K10365]
DMD (102970912): dystrophin [K10366]
TMOD4 (102951211): tropomodulin 4 [K10370]
TMOD1 (102954955): tropomodulin 1 [K10370]
TMOD2 (102963839): tropomodulin 2 [K10370]
TMOD3 (102964332): tropomodulin 3 [K10370]
TNNI1 (102969577): troponin I1, slow skeletal type [K10371]
TNNT1 (102961587): troponin T1, slow skeletal type [K10372]
TPM2 (102952315): tropomyosin 2 (beta) [K10374]
TPM4 (102959126): tropomyosin 4 [K10375]
DSP (102950216): desmoplakin [K10381]
TRIM54 (102958101): tripartite motif containing 54 [K10653]
TRIM55 (102965203): tripartite motif containing 55 [K10654]
TRIM63 (102962024): tripartite motif containing 63 [K10655; EC 2.3.2.27]
TNNC2 (102967755): troponin C2, fast skeletal type [K12042]
TNNI3 (102964327): troponin I3, cardiac type [K12044]
TNNT2 (102950688): troponin T2, cardiac type [K12045]
ACTC1 (102958158): actin, alpha, cardiac muscle 1 [K12314]
ACTG2 (102959582): actin, gamma 2, smooth muscle, enteric [K12315]
MYBPC1 (102961681): myosin binding protein C, slow type [K12557]
MYBPC2 (102949241): myosin binding protein C, fast type [K12558]
SGCD (102953074): delta-sarcoglycan [K12563]
SGCG (102969398): gamma-sarcoglycan [K12564]
SGCA (102963493): alpha-sarcoglycan [K12565]
SGCB (102949847): beta-sarcoglycan [K12566]
TTN (102958083): titin [K12567; EC 2.7.11.1]
MYBPC3 (102951375): myosin-binding protein C, cardiac-type [K12568]
LMNA (102967799): lamin A/C [K12641]
PKP2 (102959417): plakophilin 2 [K12642]
MYL3 (102953715): myosin light chain 3 [K12749]
MYL4 (102969488): myosin light chain 4 [K12750]
MYL5 (102958022): myosin light chain 5 [K12753]
MYL7 (102965729): myosin light chain 7 [K12754]
MYL9 (102964789): myosin light chain 9 [K12755]
MYLPF (102950335): myosin light chain, phosphorylatable, fast skeletal muscle [K12758]
ELN (102967067): elastin [K14211]
FHL2 (102954358): four and a half LIM domains protein 2 [K14380]
SDC2 (102971046): syndecan 2 [K16336]
SDC3 (102969310): syndecan 3 [K16337]
SDC4 (102955868): syndecan 4 [K16338]
THBS1 (102969748): thrombospondin 1 [K16857]
FBLN2 (102948585): fibulin 1/2 [K17307]
FBLN1 (102956418): fibulin 1/2 [K17307]
OBSCN (102949157): obscurin, cytoskeletal calmodulin and titin-interacting RhoGEF [K17531; EC 2.7.11.1]
MYH7 (102955104): myosin-7 [K17751]
NEB (102963539): nebulin [K18267]
SYNE1 (102970011): spectrin repeat containing nuclear envelope protein 1 [K19326]
SYNE2 (102966899): spectrin repeat containing nuclear envelope protein 2 [K19346]
SUN2 (102949389): Sad1 and UNC84 domain containing 2 [K19347]
SUN1 (102965526): Sad1 and UNC84 domain containing 1 [K19347]
LBR (102948976): lamin B receptor [K19532; EC 1.3.1.70]
COL3A1 (102969118): collagen type III alpha 1 chain [K19720]
COL11A2 (102953835): collagen type XI alpha 2 chain [K19721]
COL11A1 (102954694): collagen type XI alpha 1 chain [K19721]
COL27A1 (102960393): collagen type XXVII alpha 1 chain [K19721]
COL5A3 (102962909): collagen type V alpha 3 chain [K19721]
COL24A1 (102966047): collagen type XXIV alpha 1 chain [K19721]
COL5A1 (102967453): collagen type V alpha 1 chain [K19721]
COL5A2 (102968810): collagen type V alpha 2 chain [K19721]
102969104: PDZ and LIM domain protein 5/6/7 [K19867]
PDLIM5 (102969402): PDZ and LIM domain protein 5/6/7 [K19867]
DOK3 (102969764): PDZ and LIM domain protein 5/6/7 [K19867]
LDB3 (102972121): PDZ and LIM domain protein 5/6/7 [K19867]
MYOT (102964503): myotilin [K19875]
TCAP (102962357): titin-cap [K19879]
ACTN3 (102962086): actinin alpha 3 [K21073]
ACTN2 (102962157): actinin alpha 2 [K21073]
ANKRD1 (102970988): ankyrin repeat domain 1 [K21433]
ANKRD2 (102965783): ankyrin repeat domain 2 [K21434]
ANKRD23 (102970592): ankyrin repeat domain 23 [K21438]
SYNE3 (102972534): spectrin repeat containing nuclear envelope family member 3 [K21761]
MYPN (102962206): myopalladin [K22028]
LMOD3 (102958895): leiomodin 3 [K22030]
LMOD2 (102963862): leiomodin 2 [K22030]
LMOD1 (102972193): leiomodin 1 [K22030]
SSPN (102961167): sarcospan [K22194]
FBN3 (102948569): fibrillin 3 [K23342]
FBN2 (102957989): fibrillin 2 [K23342]
PDLIM3 (102949099): PDZ and LIM domain protein 1/2/3/4 [K23353]
PDLIM1 (102950082): PDZ and LIM domain protein 1/2/3/4 [K23353]
PDLIM2 (102950837): PDZ and LIM domain protein 1/2/3/4 [K23353]
PDLIM4 (102956009): PDZ and LIM domain protein 1/2/3/4 [K23353]
SPTBN2 (102972511): spectrin beta, non-erythrocytic 2 [K23932]
FMNL2 (102953375): formin like 2 [K23957]
FMNL3 (102956878): formin like 3 [K23957]
FMNL1 (102963798): formin like 1 [K23957]
SNTA1 (102962957): alpha-syntrophin [K24063]
SNTB2 (102950401): beta-syntrophin [K24064]
SNTB1 (102955367): beta-syntrophin [K24064]
SYNPO2 (102962837): synaptopodin-2 [K24066]
MYH15 (102964702): myosin heavy chain 15 [K24220]
MYH7B (102965239): myosin heavy chain 7B [K24220]
MYH3 (102966943): myosin-3 [K24220]
MYH13 (102967227): myosin-13 [K24220]
MYH8 (102967510): myosin-8 [K24220]
MYH4 (102967793): myosin heavy chain 4 [K24220]
MYH1 (102968281): myosin-1 [K24220]
MYH2 (102968581): myosin-2 [K24220]
FHL3 (102965542): four and a half LIM domains protein 3 [K24414]
NRAP (102951390): nebulin-related-anchoring protein [K24421]
MYBPH (102954385): myosin-binding protein H [K24494]
MYBPHL (102954706): myosin-binding protein H [K24494]
MYOM2 (102956305): myomesin [K24495]
MYOM3 (102962534): myomesin [K24495]
MYOM1 (102972009): myomesin [K24495]
NEBL (102971982): nebulette [K25865]
MYOZ3 (102955844): myozenin 3 [K26050]
MYOZ2 (102962254): myozenin 2 [K26050]
MYOZ1 (102962891): myozenin 1 [K26050]
DTNA (102966390): dystrobrevin alpha [K26998]
SGCE (102970195): epsilon-sarcoglycan [K27061]
SGCZ (102962104): zeta-sarcoglycan [K27062]
XIRP1 (102948821): xin actin-binding repeat-containing protein [K27381]
XIRP2 (102949750): xin actin-binding repeat-containing protein [K27381]
CKM (102950440): creatine kinase, M-type [K27382; EC 2.7.3.2]
FLNC (102958609): filamin C [K27393]
TMEM43 (102969317): transmembrane protein 43 [K27488]
